7,8-dihydroneopterin triphosphate biosynthesis in Tabrizicola oligotrophica

Class: Cofactor biosynthesis. Proteins placed by automatic annotation (unreviewed entries).

Sub-pathway: 7,8-dihydroneopterin triphosphate from GTP
Step 1 of 1: GTP cyclohydrolase I (EC 3.5.4.16). Genes: folE2 (G4Z14_10220, A0A6M0QT94)
  GTP + H2O = 7,8-dihydroneopterin 3'-triphosphate + formate + H(+) [RHEA:17473]
